Organism: Labilibaculum manganireducens. Proteins placed by automatic annotation (unreviewed entries).

Sub-pathway: L-histidine from 5-phospho-alpha-D-ribose 1-diphosphate
Step 1 of 9: ATP phosphoribosyltransferase (EC 2.4.2.17). Genes: hisG (BZG01_03095, A0A2N3IEK7)
  1-(5-phospho-beta-D-ribosyl)-ATP + diphosphate = 5-phospho-alpha-D-ribose 1-diphosphate + ATP [RHEA:18473]
Step 3 of 9: phosphoribosyl-AMP cyclohydrolase (EC 3.5.4.19); phosphoribosyl-ATP diphosphatase (EC 3.6.1.31). Genes: hisI (BZG01_03060, A0A2N3IEG7)
  1-(5-phospho-beta-D-ribosyl)-5'-AMP + H2O = 1-(5-phospho-beta-D-ribosyl)-5-[(5-phospho-beta-D-ribosylamino)methylideneamino]imidazole-4-carboxamide [RHEA:20049]
  1-(5-phospho-beta-D-ribosyl)-ATP + H2O = 1-(5-phospho-beta-D-ribosyl)-5'-AMP + diphosphate + H(+) [RHEA:22828]
Step 4 of 9: 1-(5-phosphoribosyl)-5-[(5-phosphoribosylamino)methylideneamino]imidazole-4-carboxamide isomerase (EC 5.3.1.16). Genes: hisA (BZG01_03070, A0A2N3IEY3)
  1-(5-phospho-beta-D-ribosyl)-5-[(5-phospho-beta-D-ribosylamino)methylideneamino]imidazole-4-carboxamide = 5-[(5-phospho-1-deoxy-D-ribulos-1-ylimino)methylamino]-1-(5-phospho-beta-D-ribosyl)imidazole-4-carboxamide [RHEA:15469]
Step 5 of 9: imidazole glycerol-phosphate synthase (EC 4.3.2.10). Genes: hisF (BZG01_03065, A0A2N3IEN1)
  5-[(5-phospho-1-deoxy-D-ribulos-1-ylimino)methylamino]-1-(5-phospho-beta-D-ribosyl)imidazole-4-carboxamide + L-glutamine = D-erythro-1-(imidazol-4-yl)glycerol 3-phosphate + 5-amino-1-(5-phospho-beta-D-ribosyl)imidazole-4-carboxamide + L-glutamate + H(+) [RHEA:24793]
Step 5 of 9: imidazole glycerol-phosphate synthase (EC 4.3.2.10); glutaminase (EC 3.5.1.2). Genes: hisH (BZG01_03075, A0A2N3IEE3)
  5-[(5-phospho-1-deoxy-D-ribulos-1-ylimino)methylamino]-1-(5-phospho-beta-D-ribosyl)imidazole-4-carboxamide + L-glutamine = D-erythro-1-(imidazol-4-yl)glycerol 3-phosphate + 5-amino-1-(5-phospho-beta-D-ribosyl)imidazole-4-carboxamide + L-glutamate + H(+) [RHEA:24793]
  L-glutamine + H2O = L-glutamate + NH4(+) [RHEA:15889]
Step 6 of 9: imidazoleglycerol-phosphate dehydratase (EC 4.2.1.19); histidinol-phosphatase (EC 3.1.3.15). Genes: hisB (BZG01_03080, A0A2N3IEK0)
  D-erythro-1-(imidazol-4-yl)glycerol 3-phosphate = 3-(imidazol-4-yl)-2-oxopropyl phosphate + H2O [RHEA:11040]
  L-histidinol phosphate + H2O = L-histidinol + phosphate [RHEA:14465]
Step 7 of 9: histidinol-phosphate transaminase (EC 2.6.1.9). Genes: hisC (BZG01_03085, A0A2N3IEJ2)
  L-histidinol phosphate + 2-oxoglutarate = 3-(imidazol-4-yl)-2-oxopropyl phosphate + L-glutamate [RHEA:23744]
Step 8 of 9: histidinol-phosphatase (EC 3.1.3.15). Genes: BZG01_09155 (A0A2N3I9I4), BZG01_03395 (A0A2N3IEM0)
  L-histidinol phosphate + H2O = L-histidinol + phosphate [RHEA:14465]
Step 9 of 9: histidinol dehydrogenase (EC 1.1.1.23). Genes: hisD (BZG01_03090, A0A2N3IEH6)
  L-histidinol + 2 NAD(+) + H2O = L-histidine + 2 NADH + 3 H(+) [RHEA:20641]

Pathway: L-histidine biosynthesis (amino-acid biosynthesis) in Labilibaculum manganireducens.
